Organism: Amycolatopsis endophytica. Proteins placed by automatic annotation (unreviewed entries).

Sub-pathway: ppGpp from GTP
Step 1 of 2: GTP diphosphokinase (EC 2.7.6.5). Genes: HNR02_005857 (A0A853BCL4)
  GTP + ATP = guanosine 3'-diphosphate 5'-triphosphate + AMP [RHEA:22088]

Pathway: ppGpp biosynthesis (purine metabolism) in Amycolatopsis endophytica.
